Pathway: Polyketide sugar unit biosynthesis - Terrisporobacter petrolearius
KEGG pathway tpet00523
Organism: Terrisporobacter petrolearius (Prokaryotes > Bacteria > Clostridia > Terrisporobacter)
Genes are placed on KEGG's reference pathway by orthology. The organism may not use every step.
Class: Metabolism > Metabolism of terpenoids and polyketides

dTDP-L-Rha biosynthesis, Glc-1P => dTDP-L-Rha (module M00793, partly present):
(1) D-Glucose 1-phosphate => dTDP-glucose. dTTP + D-Glucose 1-phosphate <=> Diphosphate + dTDP-glucose (R02328, EC 2.7.7.24). Catalysed by glucose-1-phosphate thymidylyltransferase: rfbA (TPHSE_11190).
(2) dTDP-glucose => dTDP-4-oxo-6-deoxy-D-glucose. dTDP-glucose <=> dTDP-4-oxo-6-deoxy-D-glucose + H2O (R06513, EC 4.2.1.46). Catalysed by dTDP-glucose 4,6-dehydratase: rfbB (TPHSE_11200).
(3) dTDP-4-oxo-6-deoxy-D-glucose => dTDP-4-dehydro-beta-L-rhamnose. Reaction R06514. No gene is listed for this step.
(4) dTDP-4-dehydro-beta-L-rhamnose => dTDP-L-rhamnose. Reaction R02777. No gene is listed for this step.
